D-alanine biosynthesis in Flagellimonas lutaonensis

Class: Amino-acid biosynthesis. Proteins placed by automatic annotation (unreviewed entries).

Sub-pathway: D-alanine from L-alanine
Step 1 of 1: alanine racemase (EC 5.1.1.1). Genes: VC82_1280 (A0A0D5YRK0)
  L-alanine = D-alanine [RHEA:20249]
